A KEGG organism pathway
Organism: Mycobacterium kansasii ATCC 12478 (Prokaryotes > Bacteria > Actinomycetota > Mycobacterium)
Projected from a reference pathway through KEGG orthologs, so not all of it need apply to this organism.
Only part of this genome's gene assignments is listed here.

## Genes
* MKAN_12150: isocitrate dehydrogenase [K00031; EC 1.1.1.42]
* MKAN_15310: isocitrate dehydrogenase [K00031; EC 1.1.1.42]
* MKAN_20610: isocitrate dehydrogenase [K00031; EC 1.1.1.42]
* MKAN_04600: acyl-CoA oxidase [K00232; EC 1.3.3.6]
* MKAN_00885: amino acid oxidase [K00273; EC 1.4.3.3]
* MKAN_03385: flavoprotein [K00803; EC 2.5.1.26]
* MKAN_22475: FAD-linked oxidase [K00803; EC 2.5.1.26]
* MKAN_22260: hydroxymethylglutaryl-CoA lyase [K01640; EC 4.1.3.4]
* MKAN_07450: carnitine dehydratase [K01796; EC 5.1.99.4]
* MKAN_09655: carnitine dehydratase [K01796; EC 5.1.99.4]
* MKAN_02830: long-chain fatty acid--CoA ligase [K01897; EC 6.2.1.3]
* MKAN_10320: AMP-dependent synthetase and ligase [K01897; EC 6.2.1.3]
* MKAN_13735: long-chain fatty acid--CoA ligase [K01897; EC 6.2.1.3]
* MKAN_21580: acyl-CoA synthetase [K01897; EC 6.2.1.3]
* MKAN_25855: AMP-dependent synthetase [K01897; EC 6.2.1.3]
* MKAN_21755: NADH pyrophosphatase [K03426; EC 3.6.1.22]
* MKAN_13345: catalase [K03781; EC 1.11.1.6]
* katE (MKAN_15925): hydroperoxidase II [K03781; EC 1.11.1.6]
* MKAN_14365: superoxide dismutase [K04564; EC 1.15.1.1]
* MKAN_18000: superoxide dismutase [K04565; EC 1.15.1.1]
* MKAN_20195: superoxide dismutase [K04565; EC 1.15.1.1]

Name of this pathway: Peroxisome - Mycobacterium kansasii ATCC 12478
KEGG pathway mkn04146
Class: Cellular Processes > Transport and catabolism
